Organism: Oropetium thomaeum
Source: MapMan bin assignment (PLAZA 5.0)

Genes assigned to this bin (4):
Ot_Chr4_g00200, Ot_Chr4_gn35026, Ot_Chr5_g03192, Ot_Chr7_g10170

MapMan bin: Redox homeostasis > thiol-based redox regulation > thioredoxin activities > atypical thioredoxin (ACHT)
Identifier: 10.4.3.5
Parent bin: Redox homeostasis > thiol-based redox regulation > thioredoxin activities
